Lysine biosynthesis - Acidianus sulfidivorans
KEGG pathway asul00300
Organism: Acidianus sulfidivorans (Prokaryotes > Archaea > Thermoproteota > Acidianus)
Derived from the reference map by orthology, which does not show that the pathway is active here.
Only part of this genome's gene assignments is listed here.
Class: Metabolism > Amino acid metabolism

[Reactions]
- L-Aspartate => 4-Phospho-L-aspartate. ATP + L-Aspartate <=> ADP + 4-Phospho-L-aspartate (R00480, EC 2.7.2.4). Catalysed by aspartate kinase: DFR86_09590.
- 4-Phospho-L-aspartate => L-Aspartate 4-semialdehyde. L-Aspartate 4-semialdehyde + Orthophosphate + NADP+ <=> 4-Phospho-L-aspartate + NADPH + H+ (R02291, EC 1.2.1.11). Catalysed by aspartate-semialdehyde dehydrogenase: asd (DFR86_09595).
- N-Succinyl-LL-2,6-diaminoheptanedioate => LL-2,6-Diaminoheptanedioate. N-Succinyl-LL-2,6-diaminoheptanedioate + H2O <=> Succinate + LL-2,6-Diaminoheptanedioate (R02734, EC 3.5.1.18). Catalysed by succinyl-diaminopimelate desuccinylase: DFR86_03600, DFR86_04290.
- L-2-Aminoadipate => LysW-gamma-L-alpha-aminoadipate. L-2-Aminoadipate + alpha-Aminoadipate carrier protein LysW + ATP <=> LysW-gamma-L-alpha-aminoadipate + ADP + Orthophosphate (R09775, EC 6.3.2.43). Catalysed by [lysine-biosynthesis-protein LysW]---L-2-aminoadipate ligase: lysX (DFR86_07300).
- L-Homoserine <=> L-Aspartate 4-semialdehyde. L-Homoserine + NAD+ <=> L-Aspartate 4-semialdehyde + NADH + H+ (R01773, EC 1.1.1.3). Catalysed by homoserine dehydrogenase: DFR86_08215.
- L-Homoserine <=> L-Aspartate 4-semialdehyde. L-Homoserine + NADP+ <=> L-Aspartate 4-semialdehyde + NADPH + H+ (R01775, EC 1.1.1.3). Catalysed by homoserine dehydrogenase: DFR86_08215.

[Modules complete in this genome]
- Lysine biosynthesis, mediated by LysW, 2-aminoadipate => lysine (M00031)
